# Pantoea agglomerans CFBP8785

Carbohydrate-active enzymes of this genome, by CAZy family (locus or protein name [GenBank protein]).
Taxonomy ID: 549
Lineage: cellular organisms; Bacteria; Pseudomonadati; Pseudomonadota; Gammaproteobacteria; Enterobacterales; Erwiniaceae; Pantoea; group; Pantoea agglomerans
Glycoside Hydrolases (GH) in 55 proteins; GlycosylTransferases (GT) in 55 proteins; Polysaccharide Lyases (PL) in 1 proteins; Carbohydrate Esterases (CE) in 3 proteins; Carbohydrate-Binding Modules (CBM) in 9 proteins

GH1
  IFU16_004270 [WWE20097.1]
  IFU16_022665 (AscB) [WWE21516.1]
  IFU16_012710 [WWE17901.1]
  IFU16_022250 [WWE21855.1]
  IFU16_004360 [WWE20115.1]
GH1+GT4
  IFU16_014900 (fragment) [WWE21276.1]
GH2
  IFU16_016295 [WWE18566.1]
GH3
  IFU16_006250 (fragment) [WWE21204.1]
  IFU16_006255 (fragment) [WWE20443.1]
  IFU16_012410 (NagZ) [WWE17843.1]
  IFU16_014115 (BglX) [WWE18166.1]
GH8
  IFU16_020045 [WWE19238.1]
GH13
  IFU16_008530 (AmyA) [WWE20859.1]
  IFU16_011040 (TreY) [WWE17596.1]
  IFU16_001830 [WWE19643.1]
GH15
  IFU16_014155 [WWE18174.1]
  IFU16_010235 [WWE17448.1]
GH20
  IFU16_014130 [WWE18169.1]
  IFU16_018305 [WWE18933.1]
GH23
  IFU16_004040 (MltC) [WWE20054.1]
  IFU16_017730 (SltY) [WWE18829.1]
  IFU16_012020 (EmtA) [WWE17771.1]
  IFU16_005510 (MltF) [WWE20313.1]
GH23+CBM50+CBM50
  IFU16_016800 (MltD) [WWE18658.1]
GH24
  IFU16_003385 [WWE19929.1]
  IFU16_013070 [WWE17969.1]
  IFU16_016430 [WWE18590.1]
  IFU16_015900 [WWE21280.1]
GH28
  IFU16_018875 [WWE21310.1]
  IFU16_017180 [WWE18726.1]
GH31
  IFU16_003840 [WWE20016.1]
GH32
  IFU16_021120 [WWE21383.1]
GH33
  IFU16_017215 [WWE18732.1]
GH37
  IFU16_011950 (TreA) [WWE17757.1]
  IFU16_003945 (TreF) [WWE21180.1]
GH42
  IFU16_021340 [WWE21688.1]
GH43
  IFU16_017300 [WWE18746.1]
GH53
  IFU16_021345 [WWE21689.1]
GH73
  IFU16_012540 (FlgJ) [WWE17868.1]
GH77
  IFU16_001805 (MalQ) [WWE19638.1]
  IFU16_023195 (MalQ) [WWE21615.1]
GH102
  IFU16_004485 (MltA) [WWE20136.1]
GH103
  IFU16_004965 (MltB) [WWE20223.1]
GH105
  IFU16_012440 [WWE17848.1]
GH186
  IFU16_012695 [WWE21261.1]
  IFU16_006750 [WWE20532.1]
GH189+GH94
  IFU16_003070 [WWE19874.1]
GHnc
  IFU16_023700 [WWE21914.1]
  IFU16_006285 [WWE20448.1]
  IFU16_012465 (YceG) [WWE17853.1]
GT1
  IFU16_023400 [WWE21653.1]
GT2
  IFU16_012765 [WWE17912.1]
  IFU16_007340 [WWE20640.1]
  IFU16_020650 (ArnC) [WWE21435.1]
  IFU16_020015 (BcsA) [WWE19232.1]
  IFU16_007335 [WWE20639.1]
  IFU16_013445 [WWE18037.1]
  IFU16_000635 [WWE19419.1]
  IFU16_012690 (MdoH) [WWE17898.1]
  IFU16_000655 [WWE19423.1]
  IFU16_020065 (BcsA) [WWE19242.1]
GT4
  IFU16_007420 [WWE20656.1]
  IFU16_007345 [WWE20641.1]
  IFU16_007360 [WWE20644.1]
  IFU16_007425 [WWE20657.1]
  IFU16_000700 [WWE19431.1]
  IFU16_000645 [WWE19421.1]
  IFU16_004125 [WWE21181.1]
GT4+GT4
  IFU16_007405 [WWE20653.1]
GT5
  IFU16_001725 (GlgA) [WWE19623.1]
GT8
  IFU16_007815 [WWE20726.1]
  IFU16_000660 [WWE19424.1]
GT9
  IFU16_012080 [WWE17781.1]
  IFU16_012090 [WWE17783.1]
  IFU16_000675 (RfaF) [WWE19427.1]
  IFU16_000670 (RfaC) [WWE19426.1]
  IFU16_000650 (RfaQ) [WWE19422.1]
GT17
  IFU16_008475 [WWE20848.1]
GT19
  IFU16_016925 (LpxB) [WWE18678.1]
GT20
  IFU16_008685 (OtsA) [WWE20888.1]
GT25
  IFU16_008560 [WWE20865.1]
  IFU16_015035 [WWE18330.1]
GT26
  IFU16_019855 (WecG) [WWE19203.1]
GT28
  IFU16_017400 (MurG) [WWE18766.1]
GT30
  IFU16_000640 (WaaA) [WWE19420.1]
GT35
  IFU16_001730 (GlgP) [WWE19624.1]
  IFU16_023190 (MalP) [WWE21614.1]
  IFU16_001800 (MalP) [WWE19637.1]
GT51
  IFU16_001905 (MrcA) [WWE19658.1]
  IFU16_005615 (PbpC) [WWE20332.1]
  IFU16_017075 (MrcB) [WWE18706.1]
  IFU16_018660 (MtgA) [WWE18998.1]
GT56
  IFU16_019865 [WWE19205.1]
GT60
  IFU16_016760 [WWE18652.1]
GT81
  IFU16_008355 [WWE20825.1]
GT83
  IFU16_020665 (ArnT) [WWE21438.1]
GT84
  IFU16_003075 (fragment) [WWE19875.1]
GT101
  IFU16_010420 [WWE17480.1]
GT119
  IFU16_014765 (MrdB) [WWE21273.1]
  IFU16_017405 (FtsW) [WWE18767.1]
GT120
  IFU16_019860 (WzyE) [WWE19204.1]
GT121
  IFU16_004130 [WWE20071.1]
GT122
  IFU16_007330 [WWE20638.1]
GTnc
  IFU16_010210 [WWE17443.1]
PL4
  IFU16_001050 [WWE19494.1]
CE4
  IFU16_016620 (PuuE) [WWE18627.1]
CE9
  IFU16_014620 (NagA) [WWE18262.1]
CE11
  IFU16_017370 (LpxC) [WWE18760.1]
CBM48+GH13
  IFU16_001710 (GlgB) [WWE19620.1]
  IFU16_001715 (GlgX) [WWE19621.1]
  IFU16_011045 (GlgX) [WWE17597.1]
  IFU16_011035 (TreZ) [WWE17595.1]
CBM50
  IFU16_004745 (NlpD) [WWE21186.1]
  IFU16_015700 (LysM) [WWE18451.1]
  IFU16_008885 (MepM) [WWE20922.1]
CBM50+CBM50
  IFU16_002640 (AmiB) [WWE19793.1]